Phosphatidylglycerol biosynthesis in Anoxybacteroides tepidamans

Class: Phospholipid metabolism. Proteins placed by automatic annotation (unreviewed entries).

Sub-pathway: phosphatidylglycerol from CDP-diacylglycerol
Step 1 of 2: CDP-diacylglycerol--glycerol-3-phosphate 1-phosphatidyltransferase (EC 2.7.8.5). Genes: HNQ34_000693 (A0A7W8IN28)
  a CDP-1,2-diacyl-sn-glycerol + sn-glycerol 3-phosphate = a 1,2-diacyl-sn-glycero-3-phospho-(1'-sn-glycero-3'-phosphate) + CMP + H(+) [RHEA:12593]
